Aromatic amino acid biosynthesis in Paraflavitalea soli 5GH32-13

Genome GCF_003555545.1 (Bacteroidota); 17 of 23 orthologous groups present.

- AroGA, 3-deoxy-D-arabino-heptulosonate 7-phosphate (DAHP) synthase (COG2876; EC 2.5.1.54): D3H65_RS31015 (WP_119054032.1, 363 aa)
  D-erythrose 4-phosphate + phosphoenolpyruvate + H2O = 7-phospho-2-dehydro-3-deoxy-D-arabino-heptonate + phosphate
- AroB, 3-dehydroquinate synthetase (COG0337; EC 4.2.3.4): D3H65_RS31025 (WP_119054034.1, 339 aa)
  7-phospho-2-dehydro-3-deoxy-D-arabino-heptonate = 3-dehydroquinate + phosphate
- AroQ, 3-dehydroquinate dehydratase (COG0757; EC 4.2.1.10): D3H65_RS31350 (WP_119054095.1, 140 aa)
  3-dehydroquinate = 3-dehydroshikimate + H2O
- AroE, Shikimate 5-dehydrogenase (COG0169; EC 1.1.1.25): D3H65_RS14740 (WP_119051039.1, 244 aa)
  shikimate + NADP(+) = 3-dehydroshikimate + NADPH + H(+)
- AroK, Shikimate kinase (COG0703; EC 2.7.1.71): D3H65_RS30760 (WP_119053982.1, 169 aa)
  shikimate + ATP = 3-phosphoshikimate + ADP + H(+)
- AroA, 5-enolpyruvylshikimate-3-phosphate synthase (COG0128; EC 2.5.1.19): D3H65_RS31030 (WP_119054035.1, 431 aa)
  3-phosphoshikimate + phosphoenolpyruvate = 5-O-(1-carboxyvinyl)-3-phosphoshikimate + phosphate
- AroC, Chorismate synthase (COG0082; EC 4.2.3.5): D3H65_RS31035 (WP_119054036.1, 332 aa)
  5-O-(1-carboxyvinyl)-3-phosphoshikimate = chorismate + phosphate
- PheA, Chorismate mutase (COG1605; EC 5.4.99.5): D3H65_RS31015 (WP_119054032.1, 363 aa)
  chorismate = prephenate
- PheA2, Prephenate dehydratase (COG0077; EC 4.2.1.51): D3H65_RS30995 (WP_119054028.1, 294 aa)
  prephenate + H(+) = 3-phenylpyruvate + CO2 + H2O
- TyrA, Prephenate dehydrogenase (COG0287; EC 1.3.1.12): D3H65_RS31005 (WP_119054030.1, 282 aa)
  prephenate + NAD(+) = 3-(4-hydroxyphenyl)pyruvate + CO2 + NADH
- TrpE, Anthranilate/para-aminobenzoate synthases component I (COG0147): D3H65_RS27205 (WP_162915836.1, 411 aa), D3H65_RS31985 (WP_119054734.1, 472 aa)
- PabA, Anthranilate/para-aminobenzoate synthase component II (glutamine amidotransferase) (COG0512): D3H65_RS31990 (WP_119054205.1, 190 aa)
- TrpD, Anthranilate phosphoribosyltransferase glycosyltransferase domain (COG0547; EC 2.4.2.18): D3H65_RS31995 (WP_119054206.1, 331 aa)
  N-(5-phospho-beta-D-ribosyl)anthranilate + diphosphate = 5-phospho-alpha-D-ribose 1-diphosphate + anthranilate
- TrpF, Phosphoribosylanthranilate isomerase (COG0135; EC 5.3.1.24): D3H65_RS32005 (WP_119054208.1, 210 aa)
  N-(5-phospho-beta-D-ribosyl)anthranilate = 1-(2-carboxyphenylamino)-1-deoxy-D-ribulose 5-phosphate
- TrpC, Indole-3-glycerol phosphate synthase (COG0134; EC 4.1.1.48): D3H65_RS32000 (WP_119054207.1, 259 aa)
  1-(2-carboxyphenylamino)-1-deoxy-D-ribulose 5-phosphate + H(+) = (1S,2R)-1-C-(indol-3-yl)glycerol 3-phosphate + CO2 + H2O
- TrpA, Tryptophan synthase alpha chain (COG0159; EC 4.2.1.20): D3H65_RS32020 (WP_119054211.1, 276 aa)
  (1S,2R)-1-C-(indol-3-yl)glycerol 3-phosphate + L-serine = D-glyceraldehyde 3-phosphate + L-tryptophan + H2O
- TrpB, Tryptophan synthase beta chain (COG0133; EC 4.2.1.20): D3H65_RS32015 (WP_119054210.1, 401 aa)
  (1S,2R)-1-C-(indol-3-yl)glycerol 3-phosphate + L-serine = D-glyceraldehyde 3-phosphate + L-tryptophan + H2O
Not found in this genome: AroG1 (COG0722), AroG2 (COG3200), AroD (COG0710), AroK2 (COG1685), AroH (COG4401), TrpB2 (COG1350)
